MapMan bin: RNA biosynthesis > DNA-dependent RNA polymerase (Pol) complexes > Pol I-V shared regulatory components > subunit 3
Species: Eragrostis curvula
Database: MapMan bin assignment (PLAZA 5.0)
Identifier: 15.1.6.1
Parent bin: RNA biosynthesis > DNA-dependent RNA polymerase (Pol) complexes > Pol I-V shared regulatory components

Genes assigned to this bin (2):
- EJB05_44321
- EJB05_44322
